Rapgef1
Organism: Rattus norvegicus (translated from human by orthology)
Evidence: text mining, prediction, high-throughput screens or automatic expansion of pathway diagrams; not curated as such by hand
Identifier: F1M8L9

Text-mined or predicted regulation:
A6HC66 regulates transcription of Rapgef1 [HTRIdb, ReMap, DoRothEA confidence D; PMID 19828020]
Transcription factors without a cited paper, each regulates transcription of Rapgef1: A0A0G2JXN7, A0A0G2K7Q3, A0A8I5ZY95, A0A8I6AMA1, A6HIJ2, A6HJ62, A6HTZ6, A6I0N3, A6IHA5, A6IUK8, A6JL60, A6JL80, A6K2T4, A6K4S7, A6K7B1, Arid3a, Arnt, Ascl1, Atf2, Atf3, Atf7, B0BMU5, Bach2, Bcl11a, Bcl6, Bhlhe40, Cebpb, Creb1, Crem, Ebf1, Erg, Esrra, Fli1, Fosl1, Fosl2, Foxo1, Foxp2, Gata6, Gtf2b, Hnf4g, Jun, Jund, Kdm5b, Klf1, Lyl1, Maf, Mafb, Maz, Mef2a, Mef2c, Meis1, Meis2, Myc, Myod1, Ncoa2, Nfatc1, Nfe2, Nfe2l2, Nfkb1, Nr2f1, Nr2f2, Nr2f6, Nr3c1, Nr4a1, Onecut1, Pax5, Pdx1, Pgr, Pknox1, Pou2f1, Prox1, Q6MG87, Rbpj, Rela, Runx1, Runx2, Runx3, Rxra, Smad1, Smad3, Snai2, Sp1, Tcf12, Tcf3, Tcf7l2, Tead4, Terf1, Terf2, Tp63, Usf2, Yy1, Zeb1, Zfp263, Zfp658, Zkscan1, Znf750 [ReMap, DoRothEA confidence D]; A0A8I5ZMQ8 [ENCODE-proximal, HOCOMOCO, PAZAR, ReMap, DoRothEA confidence B]; A0A8I6AKC1, Batf, Maff, Tfap2a, Twist1 [HOCOMOCO, ReMap, DoRothEA confidence C]; Egr1, Foxa1, Gata2, Prdm14 [PAZAR, DoRothEA confidence D]; Ep300 [ENCODE-distal]; Esr1, Fos, Foxp1, Gata3, Hnf4a, Mitf, Tal1, Tp53 [PAZAR, ReMap, DoRothEA confidence B]; Ets1 [ARACNe-GTEx, PAZAR, ReMap, DoRothEA confidence B]; Mafg, Mnt, Nfic, Stat5b [ARACNe-GTEx, ReMap, DoRothEA confidence C]; Max [ENCODE-distal, ReMap, DoRothEA confidence D]; Spi1 [HOCOMOCO, JASPAR, PAZAR, ReMap, DoRothEA confidence B]; Tfap2c [HOCOMOCO, PAZAR, ReMap, DoRothEA confidence B]